Gluconeogenesis in Jhaorihella thermophila

Class: Carbohydrate biosynthesis. Proteins placed by automatic annotation (unreviewed entries).

Member: glucose-6-phosphate isomerase (EC 5.3.1.9). Genes: pgi (SAMN05421751_104135, A0A1H5ULC6)
  alpha-D-glucose 6-phosphate = beta-D-fructose 6-phosphate [RHEA:11816]
Member: triose-phosphate isomerase (EC 5.3.1.1). Genes: tpiA (SAMN05421751_101292, A0A1H5S2C0)
  D-glyceraldehyde 3-phosphate = dihydroxyacetone phosphate [RHEA:18585]
Member: phosphoenolpyruvate carboxykinase (ATP) (EC 4.1.1.49). Genes: pckA (SAMN05421751_103175, A0A1H5U2R0)
  oxaloacetate + ATP = phosphoenolpyruvate + ADP + CO2 [RHEA:18617]
Member: pyruvate carboxylase (EC 6.4.1.1). Genes: SAMN05421751_10377 (A0A1H5TXF7)
  hydrogencarbonate + pyruvate + ATP = oxaloacetate + ADP + phosphate + H(+) [RHEA:20844]
